Peptidoglycan recycling in Brucella thiophenivorans

Class: Cell wall biogenesis. Proteins placed by automatic annotation (unreviewed entries).

Member: anhydro-N-acetylmuramic acid kinase (EC 2.7.1.170). Genes: anmK (CEV31_2369, A0A256FWB3)
  1,6-anhydro-N-acetyl-beta-muramate + ATP + H2O = N-acetyl-D-muramate 6-phosphate + ADP + H(+) [RHEA:24952]
